# Riboflavin metabolism - Candidatus Methylomirabilis oxygeniifera
KEGG pathway mox00740
Organism: Candidatus Methylomirabilis oxygeniifera (Prokaryotes > Bacteria > Bacteria incertae sedis > Methylomirabilis)
Genes are placed on KEGG's reference pathway by orthology. The organism may not use every step.
Class: Metabolism > Metabolism of cofactors and vitamins

## Riboflavin biosynthesis, plants and bacteria, GTP => riboflavin/FMN/FAD (module M00125, partly present)
(1) GTP => 2,5-Diamino-6-(5-phospho-D-ribosylamino)pyrimidin-4(3H)-one. GTP + 4 H2O <=> Formate + 2,5-Diamino-6-(5-phospho-D-ribosylamino)pyrimidin-4(3H)-one + 2 Orthophosphate (R00425, EC 3.5.4.25). Catalysed by 3,4-dihydroxy 2-butanone 4-phosphate synthase / GTP cyclohydrolase II: ribBA (DAMO_1428).
(2) 2,5-Diamino-6-(5-phospho-D-ribosylamino)pyrimidin-4(3H)-one => 5-Amino-6-(5'-phosphoribosylamino)uracil. 2,5-Diamino-6-(5-phospho-D-ribosylamino)pyrimidin-4(3H)-one + H2O <=> 5-Amino-6-(5'-phosphoribosylamino)uracil + Ammonia (R03459, EC 3.5.4.26). Catalysed by diaminohydroxyphosphoribosylaminopyrimidine deaminase / 5-amino-6-(5-phosphoribosylamino)uracil reductase: ribD (DAMO_1426).
(3) 5-Amino-6-(5'-phosphoribosylamino)uracil => 5-Amino-6-(5'-phospho-D-ribitylamino)uracil. 5-Amino-6-(5'-phospho-D-ribitylamino)uracil + NADP+ <=> 5-Amino-6-(5'-phosphoribosylamino)uracil + NADPH + H+ (R03458, EC 1.1.1.193). Catalysed by diaminohydroxyphosphoribosylaminopyrimidine deaminase / 5-amino-6-(5-phosphoribosylamino)uracil reductase: ribD.
(4) 5-Amino-6-(5'-phospho-D-ribitylamino)uracil => 5-Amino-6-(1-D-ribitylamino)uracil. Reaction R07280. No gene is listed for this step.
(5) New starting compound: D-Ribulose 5-phosphate => L-3,4-Dihydroxybutan-2-one 4-phosphate. D-Ribulose 5-phosphate <=> L-3,4-Dihydroxybutan-2-one 4-phosphate + Formate (R07281, EC 4.1.99.12). Catalysed by 3,4-dihydroxy 2-butanone 4-phosphate synthase / GTP cyclohydrolase II: ribBA.
(6) 5-Amino-6-(1-D-ribitylamino)uracil + L-3,4-Dihydroxybutan-2-one 4-phosphate => 6,7-Dimethyl-8-(D-ribityl)lumazine. 5-Amino-6-(1-D-ribitylamino)uracil + L-3,4-Dihydroxybutan-2-one 4-phosphate <=> 6,7-Dimethyl-8-(D-ribityl)lumazine + 2 H2O + Orthophosphate (R04457, EC 2.5.1.78). Catalysed by 6,7-dimethyl-8-ribityllumazine synthase: ribH (DAMO_1429).
(7) 6,7-Dimethyl-8-(D-ribityl)lumazine => Riboflavin. 2 6,7-Dimethyl-8-(D-ribityl)lumazine <=> Riboflavin + 5-Amino-6-(1-D-ribitylamino)uracil (R00066, EC 2.5.1.9). Catalysed by riboflavin synthase: ribC (DAMO_1427).
(8) Riboflavin => FMN. ATP + Riboflavin <=> ADP + FMN (R00549, EC 2.7.1.26). Catalysed by riboflavin kinase / FMN adenylyltransferase: DAMO_0579.
(9) FMN => FAD. ATP + FMN <=> Diphosphate + FAD (R00161, EC 2.7.7.2). Catalysed by riboflavin kinase / FMN adenylyltransferase: DAMO_0579.

## Further reactions
Reduced FMN => Dimethylbenzimidazole. Reduced FMN + Oxygen <=> Dimethylbenzimidazole + D-Erythrose 4-phosphate + H2O (R09083, EC 1.13.11.79). Catalysed by 5,6-dimethylbenzimidazole synthase: DAMO_2090.
Dimethylallyl phosphate + Reduced FMN => Prenylated FMNH2. Dimethylallyl phosphate + Reduced FMN <=> Prenylated FMNH2 + Orthophosphate (R11225, EC 2.5.1.129). Catalysed by flavin prenyltransferase: yclB (DAMO_1091).
Dimethylallyl diphosphate => Dimethylallyl phosphate. Dimethylallyl diphosphate + H2O <=> Dimethylallyl phosphate + Orthophosphate (R12896, EC 3.6.1.-). Catalysed by ADP-ribose diphosphatase: DAMO_0610, DAMO_3125.

## Compounds on the reference map, across all species
FAD; GTP; FMN; D-Ribulose 5-phosphate; Dimethylallyl diphosphate; Riboflavin; Ribitol; Reduced riboflavin; 5-Amino-6-(5'-phosphoribosylamino)uracil; 2,5-Diamino-6-(5-phospho-D-ribosylamino)pyrimidin-4(3H)-one; FADH2; Prenol; Lumichrome; Reduced FMN; Dimethylbenzimidazole; 6,7-Dimethyl-8-(D-ribityl)lumazine; 5-Amino-6-(5'-phospho-D-ribitylamino)uracil; 5-Amino-6-(1-D-ribitylamino)uracil; 7-Hydroxy-6-methyl-8-ribityllumazine; L-3,4-Dihydroxybutan-2-one 4-phosphate; 2-Amino-5-formylamino-6-(5-phospho-D-ribosylamino)pyrimidin-4(3H)-one; 2,5-Diamino-6-(5-phospho-D-ribitylamino)pyrimidin-4(3H)-one; Dimethylallyl phosphate; Prenylated FMNH2

## Related pathways
Pentose phosphate pathway; Pentose and glucuronate interconversions; Purine metabolism; Porphyrin metabolism; Terpenoid backbone biosynthesis
